Taurine and hypotaurine metabolism - Carnobacterium inhibens
KEGG pathway caw00430
Organism: Carnobacterium inhibens (Prokaryotes > Bacteria > Bacilli > Carnobacterium)
Genes are placed on KEGG's reference pathway by orthology. The organism may not use every step.
Class: Metabolism > Metabolism of other amino acids

## Phosphate acetyltransferase-acetate kinase pathway, acetyl-CoA => acetate (module M00579, complete in this genome)
1) Acetyl-CoA <=> Acetyl phosphate. Acetyl-CoA + Orthophosphate <=> CoA + Acetyl phosphate (R00230, EC 2.3.1.8). Catalysed by phosphate acetyltransferase: eutD (Q783_08560).
2) Acetyl phosphate <=> Acetate. ATP + Acetate <=> ADP + Acetyl phosphate (R00315, EC 2.7.2.1). Catalysed by acetate kinase: Q783_03895.

## Further reactions
L-Alanine <=> Pyruvate. L-Alanine + NAD+ + H2O <=> Pyruvate + Ammonia + NADH + H+ (R00396, EC 1.4.1.1). Catalysed by alanine dehydrogenase: Q783_01675.

## Modules complete in this genome
Phosphate acetyltransferase-acetate kinase pathway, acetyl-CoA => acetate (M00579)
